MRPL55: predicted functional interactions
Reactome functional interaction network. Organism: Homo sapiens.

- MRPL55 has a predicted functional interaction (classifier score) with METTL17 (0.90), MTG1 (0.90), RPL10 (0.89).